Ribosome 30S subunit in Providencia stuartii MRSN 2154

Genome GCF_000259175.1 (Gammaproteobacteria); 20 of 21 orthologous groups present.

- RpsA, Ribosomal protein S1 (COG0539): S70_RS16780 (WP_014657928.1, 557 aa)
- RpsB, Ribosomal protein S2 (COG0052): S70_RS14710 (WP_004916790.1, 241 aa)
- RpsC, Ribosomal protein S3 (COG0092): S70_RS11150 (WP_004926451.1, 233 aa)
- RpsD, Ribosomal protein S4 or related protein (COG0522): S70_RS11240 (WP_004265487.1, 206 aa)
- RpsE, Ribosomal protein S5 (COG0098): S70_RS11205 (WP_004265471.1, 166 aa)
- RpsF, Ribosomal protein S6 (COG0360): S70_RS11755 (WP_004915670.1, 131 aa)
- RpsG, Ribosomal protein S7 (COG0049): S70_RS08500 (WP_004923925.1, 156 aa)
- RpsH, Ribosomal protein S8 (COG0096): S70_RS11190 (WP_004926438.1, 130 aa)
- RpsI, Ribosomal protein S9 (COG0103): S70_RS13865 (WP_004258235.1, 130 aa)
- RpsJ, Ribosomal protein S10 (COG0051): S70_RS11115 (WP_001181005.1, 103 aa)
- RpsK, Ribosomal protein S11 (COG0100): S70_RS11235 (WP_002919257.1, 129 aa)
- RpsL, Ribosomal protein S12 (COG0048): S70_RS08505 (WP_004923923.1, 124 aa)
- RpsM, Ribosomal protein S13 (COG0099): S70_RS11230 (WP_004907144.1, 118 aa)
- RpsN, Ribosomal protein S14 (COG0199): S70_RS11185 (WP_004926440.1, 101 aa)
- RpsO, Ribosomal protein S15P/S13E (COG0184): S70_RS12005 (WP_004915813.1, 89 aa)
- RpsP, Ribosomal protein S16 (COG0228): S70_RS05660 (WP_004924887.1, 82 aa)
- RpsQ, Ribosomal protein S17 (COG0186): S70_RS11165 (WP_004265446.1, 84 aa)
- RpsR, Ribosomal protein S18 (COG0238): S70_RS11765 (WP_000135199.1, 75 aa)
- RpsS, Ribosomal protein S19 (COG0185): S70_RS11140 (WP_004265426.1, 92 aa)
- RpsT, Ribosomal protein S20 (COG0268): S70_RS07060 (WP_014656814.1, 86 aa)
Not found in this genome: RpsU (COG0828)
